A KEGG organism pathway
Organism: Notechis scutatus (mainland tiger snake) (Eukaryotes > Animals > Reptiles > Squamata)
The steps and any description are KEGG's general ones. This genome's genes are matched to them by orthology.

## Interactions and regulation (reference wiring, genes placed by orthology)
* L-Noradrenaline activates ADRB1 and ADRB2.
* ADRB1 activates GNAS.
* GNAS activates ADCY1 group (ADCY1, ADCY2, ADCY3, ADCY4, ADCY5, ADCY6, ADCY7, ADCY8, ADCY9).
* ADCY1 group activates RAPGEF3/RAPGEF4.
* RAPGEF3/RAPGEF4 activates MAPK12 group (MAPK12, MAPK11, MAPK13, MAPK14, 113418976 [P38], 113418977 [P38]).
* ADRB2 activates GNAS and GNAI1/GNAI3/113418805 [GNAI].
* GNAI1/GNAI3/113418805 [GNAI] activates MAPK1/113421765 [ERK] and PIK3CG/PIK3R6/PIK3R5.
* PIK3CG/PIK3R6/PIK3R5 activates AKT3/AKT1/AKT2.
* L-Adrenaline activates ADRB1 and ADRB2.
* Isoproterenol activates ADRB1 and ADRB2.
* KCNK2 binds POPDC1/POPDC2/POPDC3.
* 3',5'-Cyclic AMP activates PRKACA/PRKACB and POPDC1/POPDC2/POPDC3.
* PRKACA/PRKACB activates ATP1A1 group (ATP1A1, ATP1A3, ATP1B3, ATP1B4, ATP1B1, ATP1B2, 113424341 [ATP1A]), SLC9A1, KCNQ1/KCNE1/113419700 [KCNQ1], ATP2B3 group (ATP2B3, ATP2B4, ATP2B2, ATP2B1, 113415370 [ATP2B]), SLC8A3 group (SLC8A3, SLC8A1, SLC8A2, 113429953 [SLC8A]), SCN1B group (SCN1B, SCN4B, 113419491 [SCN5A], 113419492 [SCN5A], 113419511 [SCN5A]), CACNA1C group (CACNA1C, CACNA1D, CACNA1F, CACNA1S, CACNB1, CACNB2, CACNB3, CACNB4, CACNA2D1, CACNA2D2, CACNA2D3, CACNG1, CACNG2, CACNG3, CACNG4, CACNG5, CACNG6, CACNG7, CACNG8, 113418846 [CACNA1S], 113420241 [CACNB4]), RYR2, TNNI3, PLN, PPP1R1A and CREB1 group (CREB1, ATF2, ATF4, CREB3L1, CREB3, CREB3L3, CREB3L2, CREB5, ATF6B) by phosphorylation.
* TNNI3 binds TPM1 group (TPM1, TPM2, TPM3, TPM4).
* TPM1 group binds ACTC1.
* ACTC1 binds MYL2 group (MYL2, MYL4, MYL3, 113422248 [MYH6_7], 113422280 [MYH6_7]).
* PLN binds ATP2A3/ATP2A1/ATP2A2.
* PPP1R1A inhibits PPP1CA/PPP1CB/PPP1CC.
* PPP1CA/PPP1CB/PPP1CC activates PLN by dephosphorylation.
* PPP2CB group (PPP2CB, PPP2R1A, PPP2R2D, PPP2R2A, PPP2R2B, PPP2R2C, PPP2R3C, PPP2R3B, PPP2R3A, PPP2R5E, PPP2R5C, PPP2R5A, PPP2R5D, PPP2R5B) inhibits CACNA1C group and RYR2 by dephosphorylation.
* Calcium cation activates CALM1 group (CALM1, CALML6, CALM2, CALML4, 113426328 [CALM], 113430912 [CALM]) and RYR2.
* CALM1 group activates CAMK2D group (CAMK2D, CAMK2B, CAMK2G, CAMK2A).
* CAMK2D group activates SCN1B group, CACNA1C group and RYR2 by phosphorylation.
* PPP1CA/PPP1CB/PPP1CC inhibits CACNA1C group and RYR2 by dephosphorylation.
* Calcium cation binds TNNC1.
* TNNC1 binds TNNT2 and TNNI3.
* TNNT2 binds TNNI3.
* TNNT2 dissociates from ACTC1.
* PPP2CB group inhibits PPP1R1A by dephosphorylation.
* CREM inhibits BCL2 and CREB1 group.
* L-Noradrenaline activates ADRA1A/ADRA1D.
* ADRA1A/ADRA1D activates 113416890 [GNAQ].
* 113416890 [GNAQ] activates PLCB2/PLCB4/PLCB1.
* PLCB2/PLCB4/PLCB1 activates Diacylglycerol and D-myo-Inositol 1,4,5-trisphosphate.
* Diacylglycerol activates PRKCA.
* PRKCA activates PPP1R1A by phosphorylation.
* PRKCA activates MAPK1/113421765 [ERK].
* MAPK1/113421765 [ERK] activates RPS6KA5.
* RPS6KA5 activates CREB1 group by phosphorylation.
* L-Adrenaline activates ADRA1A/ADRA1D.
* AGT activates AGTR1/AGTR2.
* AGTR1/AGTR2 activates 113416890 [GNAQ].
* PPP2CB group inhibits TNNI3 by dephosphorylation.
* Calcium cation activates PRKCA.

## Genes
* ATP1A1 (113417182): sodium/potassium-transporting ATPase subunit alpha-1 [K01539; EC 7.2.2.13]
* ATP1A3 (113421170): sodium/potassium-transporting ATPase subunit alpha-3 [K01539; EC 7.2.2.13]
* 113424341: sodium/potassium-transporting ATPase subunit alpha-2 [K01539; EC 7.2.2.13]
* ATP1B3 (113410115): sodium/potassium-transporting ATPase subunit beta-3 [K01540]
* ATP1B4 (113416742): protein ATP1B4 isoform X1 [K01540]
* ATP1B1 (113421401): sodium/potassium-transporting ATPase subunit beta-1 [K01540]
* ATP1B2 (113427881): sodium/potassium-transporting ATPase subunit beta-2 [K01540]
* BCL2 (113417136): apoptosis regulator Bcl-2 isoform X1 [K02161]
* CALM1 (113419661): calmodulin-1 [K02183]
* CALML6 (113421301): calmodulin-like protein 6 [K02183]
* CALM2 (113422669): calmodulin-2 [K02183]
* CALML4 (113425679): calmodulin-like protein 4 [K02183]
* 113426328: calmodulin-alpha-like [K02183]
* 113430912: calmodulin-like [K02183]
* PRKCA (113419423): protein kinase C alpha type [K02677; EC 2.7.11.13]
* PPP2R1A (113423277): serine/threonine-protein phosphatase 2A 65 kDa regulatory subunit A alpha isoform [K03456]
* ADRA1A (113414433): adrenergic receptor alpha-1A [K04135]
* ADRA1D (113432059): adrenergic receptor alpha-1D [K04137]
* ADRB1 (113413818): adrenergic receptor beta-1 [K04141]
* ADRB2 (113425975): adrenergic receptor beta-2 [K04142]
* AGTR1 (113410303): angiotensin II receptor type 1 [K04166]
* AGTR2 (113423086): angiotensin II receptor type 2 [K04167]
* PRKACA (113418177): cAMP-dependent protein kinase catalytic subunit alpha-like isoform X1 [K04345; EC 2.7.11.11]
* PRKACB (113419166): cAMP-dependent protein kinase catalytic subunit beta isoform X1 [K04345; EC 2.7.11.11]
* RAPGEF4 (113418704): Rap guanine nucleotide exchange factor 4 [K04351]
* PPP2R2D (113414028): serine/threonine-protein phosphatase 2A 55 kDa regulatory subunit B delta isoform isoform X1 [K04354]
* PPP2R2A (113414428): serine/threonine-protein phosphatase 2A 55 kDa regulatory subunit B alpha isoform [K04354]
* PPP2R2B (113425779): serine/threonine-protein phosphatase 2A 55 kDa regulatory subunit B beta isoform isoform X1 [K04354]
* PPP2R2C (113427745): protein phosphatase 2, regulatory subunit B, gamma [K04354]
* 113421765: mitogen-activated protein kinase 1-like [K04371; EC 2.7.11.24]
* MAPK1 (113424609): mitogen-activated protein kinase 1 [K04371; EC 2.7.11.24]
* ATF4 (113432708): cyclic AMP-dependent transcription factor ATF-4 [K04374]
* PPP2CB (113415478): serine/threonine-protein phosphatase 2A catalytic subunit beta isoform [K04382; EC 3.1.3.16]
* MAPK12 (113413033): mitogen-activated protein kinase 12 isoform X1 [K04441; EC 2.7.11.24]
* MAPK11 (113413034): mitogen-activated protein kinase 11 [K04441; EC 2.7.11.24]
* MAPK13 (113418781): mitogen-activated protein kinase 13-like [K04441; EC 2.7.11.24]
* MAPK14 (113418784): mitogen-activated protein kinase 14 isoform X1 [K04441; EC 2.7.11.24]
* 113418976: mitogen-activated protein kinase 14 isoform X1 [K04441; EC 2.7.11.24]
* 113418977: mitogen-activated protein kinase 13-like [K04441; EC 2.7.11.24]
* RPS6KA5 (113419663): ribosomal protein S6 kinase alpha-5 isoform X1 [K04445; EC 2.7.11.1]
* ATF2 (113418677): cyclic AMP-dependent transcription factor ATF-2 isoform X1 [K04450]
* AKT3 (113413278): RAC-gamma serine/threonine-protein kinase isoform X1 [K04456; EC 2.7.11.1]
* AKT1 (113413668): RAC-alpha serine/threonine-protein kinase [K04456; EC 2.7.11.1]
* AKT2 (113425569): RAC-beta serine/threonine-protein kinase isoform X1 [K04456; EC 2.7.11.1]
* CAMK2D (113412852): calcium/calmodulin-dependent protein kinase type II subunit delta isoform X1 [K04515; EC 2.7.11.17]
* CAMK2B (113414474): calcium/calmodulin-dependent protein kinase type II subunit beta isoform X1 [K04515; EC 2.7.11.17]
* CAMK2G (113416398): calcium/calmodulin-dependent protein kinase type II subunit gamma isoform X1 [K04515; EC 2.7.11.17]
* CAMK2A (113424504): calcium/calmodulin-dependent protein kinase type II subunit alpha [K04515; EC 2.7.11.17]
* GNAI1 (113418411): guanine nucleotide-binding protein G(i) subunit alpha-1 [K04630]
* 113418805: guanine nucleotide-binding protein G(k) subunit alpha [K04630]
* GNAI3 (113418951): guanine nucleotide-binding protein G(k) subunit alpha [K04630]
* GNAS (113410380): guanine nucleotide-binding protein G(s) subunit alpha [K04632]
* 113416890: guanine nucleotide-binding protein G(q) subunit alpha [K04634]
* 113419491: sodium channel protein type 5 subunit alpha-like [K04838]
* 113419492: LOW QUALITY PROTEIN: sodium channel protein type 5 subunit alpha-like [K04838]
* 113419511: sodium channel protein type 5 subunit alpha-like [K04838]
* SCN1B (113423744): sodium channel subunit beta-1 [K04845]
* SCN4B (113420915): sodium channel subunit beta-4 [K04848]
* CACNA1C (113419359): voltage-dependent L-type calcium channel subunit alpha-1C [K04850]
* CACNA1D (113417804): voltage-dependent L-type calcium channel subunit alpha-1D [K04851]
* CACNA1F (113417797): LOW QUALITY PROTEIN: voltage-dependent L-type calcium channel subunit alpha-1F [K04853]
* 113418846: voltage-dependent L-type calcium channel subunit alpha-1S-like [K04857]
* CACNA1S (113418965): voltage-dependent L-type calcium channel subunit alpha-1S-like [K04857]
* CACNA2D1 (113412330): voltage-dependent calcium channel subunit alpha-2/delta-1 [K04858]
* CACNA2D2 (113415699): voltage-dependent calcium channel subunit alpha-2/delta-2 [K04859]
* CACNA2D3 (113417815): voltage-dependent calcium channel subunit alpha-2/delta-3 [K04860]
* CACNB1 (113420025): voltage-dependent L-type calcium channel subunit beta-1 isoform X1 [K04862]
* CACNB2 (113424623): voltage-dependent L-type calcium channel subunit beta-2 [K04863]
* CACNB3 (113418459): voltage-dependent L-type calcium channel subunit beta-3 [K04864]
* 113420241: voltage-dependent L-type calcium channel subunit beta-4-like [K04865]
* CACNB4 (113420250): voltage-dependent L-type calcium channel subunit beta-4 [K04865]
* CACNG1 (113419422): voltage-dependent calcium channel gamma-1 subunit [K04866]
* CACNG2 (113430927): voltage-dependent calcium channel gamma-2 subunit [K04867]
* CACNG3 (113423126): voltage-dependent calcium channel gamma-3 subunit [K04868]
* CACNG4 (113419378): voltage-dependent calcium channel gamma-4 subunit [K04869]
* CACNG5 (113419380): voltage-dependent calcium channel gamma-5 subunit [K04870]
* CACNG6 (113418515): voltage-dependent calcium channel gamma-6 subunit isoform X1 [K04871]
* CACNG7 (113418604): voltage-dependent calcium channel gamma-7 subunit [K04872]
* CACNG8 (113418603): voltage-dependent calcium channel gamma-8 subunit [K04873]
* KCNE1 (113429973): potassium voltage-gated channel subfamily E member 1-like [K04894]
* KCNK2 (113420436): potassium channel subfamily K member 2 [K04913]
* KCNQ1 (113412551): potassium voltage-gated channel subfamily KQT member 1 [K04926]
* 113419700: potassium voltage-gated channel subfamily KQT member 1-like [K04926]
* RYR2 (113413220): LOW QUALITY PROTEIN: ryanodine receptor 2 [K04962]
* SLC9A1 (113417644): sodium/hydrogen exchanger 1 [K05742]
* SLC8A3 (113414241): sodium/calcium exchanger 3 isoform X1 [K05849]
* SLC8A1 (113423053): sodium/calcium exchanger 1 [K05849]
* SLC8A2 (113426927): sodium/calcium exchanger 2 [K05849]
* 113429953: sodium/calcium exchanger 1-like [K05849]
* 113415370: plasma membrane calcium-transporting ATPase 1-like [K05850; EC 7.2.2.10]
* ATP2B3 (113417821): plasma membrane calcium-transporting ATPase 3 isoform X1 [K05850; EC 7.2.2.10]
* ATP2B4 (113418133): plasma membrane calcium-transporting ATPase 4 isoform X1 [K05850; EC 7.2.2.10]
* ATP2B2 (113420577): plasma membrane calcium-transporting ATPase 2 isoform X1 [K05850; EC 7.2.2.10]
* ATP2B1 (113431309): plasma membrane calcium-transporting ATPase 1 isoform X1 [K05850; EC 7.2.2.10]
* PLN (113411143): cardiac phospholamban [K05852]
* ATP2A3 (113415152): LOW QUALITY PROTEIN: sarcoplasmic/endoplasmic reticulum calcium ATPase 3-like [K05853; EC 7.2.2.10]
* ATP2A1 (113418568): sarcoplasmic/endoplasmic reticulum calcium ATPase 1 isoform X1 [K05853; EC 7.2.2.10]
* ATP2A2 (113425045): sarcoplasmic/endoplasmic reticulum calcium ATPase 2 [K05853; EC 7.2.2.10]
* PLCB2 (113409982): 1-phosphatidylinositol 4,5-bisphosphate phosphodiesterase beta-2 [K05858; EC 3.1.4.11]
* PLCB4 (113412729): 1-phosphatidylinositol 4,5-bisphosphate phosphodiesterase beta-4 isoform X1 [K05858; EC 3.1.4.11]
* PLCB1 (113412730): 1-phosphatidylinositol 4,5-bisphosphate phosphodiesterase beta-1 isoform X1 [K05858; EC 3.1.4.11]
* TNNC1 (113422534): troponin C, slow skeletal and cardiac muscles [K05865]
* CREB1 (113415676): cyclic AMP-responsive element-binding protein 1 isoform X1 [K05870]
* PPP1CA (113410870): serine/threonine-protein phosphatase PP1-alpha catalytic subunit [K06269; EC 3.1.3.16]
* PPP1CB (113421356): serine/threonine-protein phosphatase PP1-beta catalytic subunit isoform X1 [K06269; EC 3.1.3.16]
* PPP1CC (113424903): serine/threonine-protein phosphatase PP1-gamma catalytic subunit isoform X1 [K06269; EC 3.1.3.16]
* RAPGEF3 (113416153): Rap guanine nucleotide exchange factor 3 [K08014]
* ADCY1 (113421046): adenylate cyclase type 1 [K08041; EC 4.6.1.1]
* ADCY2 (113415231): adenylate cyclase type 2 [K08042; EC 4.6.1.1]
* ADCY3 (113414572): adenylate cyclase type 3 isoform X1 [K08043; EC 4.6.1.1]
* ADCY4 (113425496): adenylate cyclase type 4 [K08044; EC 4.6.1.1]
* ADCY5 (113410757): adenylate cyclase type 5 [K08045; EC 4.6.1.1]
* ADCY6 (113422719): adenylate cyclase type 6 isoform X1 [K08046; EC 4.6.1.1]
* ADCY7 (113417526): adenylate cyclase type 7 [K08047; EC 4.6.1.1]
* ADCY8 (113419248): adenylate cyclase type 8 isoform X1 [K08048; EC 4.6.1.1]
* ADCY9 (113422381): adenylate cyclase type 9 [K08049; EC 4.6.1.1]
* PPP1R1A (113416155): protein phosphatase 1 regulatory subunit 1A [K08050]
* CREB5 (113415968): cyclic AMP-responsive element-binding protein 5 isoform X1 [K09047]
* CREB3L1 (113414361): cyclic AMP-responsive element-binding protein 3-like protein 1 isoform X1 [K09048]
* CREB3 (113423524): cyclic AMP-responsive element-binding protein 3 [K09048]
* CREB3L3 (113425506): cyclic AMP-responsive element-binding protein 3-like protein 3 [K09048]
* CREB3L2 (113432848): cyclic AMP-responsive element-binding protein 3-like protein 2 [K09048]
* ATF6B (113429562): cyclic AMP-dependent transcription factor ATF-6 beta-like [K09049]
* CREM (113415018): cAMP-responsive element modulator isoform X1 [K09052]
* TPM3 (113429591): tropomyosin alpha-3 chain isoform X1 [K09290]
* AGT (113413323): angiotensinogen [K09821]
* MYL2 (113424905): myosin regulatory light chain 2, ventricular/cardiac muscle isoform [K10351]
* TPM1 (113421617): tropomyosin alpha-1 chain isoform X1 [K10373]
* TPM2 (113423537): tropomyosin beta chain isoform X1 [K10374]
* TPM4 (113414166): tropomyosin alpha-4 chain isoform X1 [K10375]
* PPP2R3C (113410078): serine/threonine-protein phosphatase 2A regulatory subunit B'' subunit gamma isoform X1 [K11583]
* PPP2R3B (113411672): serine/threonine-protein phosphatase 2A regulatory subunit B'' subunit beta isoform X1 [K11583]
* PPP2R3A (113424667): serine/threonine-protein phosphatase 2A regulatory subunit B'' subunit alpha isoform X1 [K11583]
* PPP2R5E (113413688): serine/threonine-protein phosphatase 2A 56 kDa regulatory subunit epsilon isoform isoform X1 [K11584]
* PPP2R5C (113420339): serine/threonine-protein phosphatase 2A 56 kDa regulatory subunit gamma isoform isoform X1 [K11584]
* PPP2R5A (113422185): serine/threonine-protein phosphatase 2A 56 kDa regulatory subunit alpha isoform isoform X1 [K11584]
* PPP2R5D (113422876): serine/threonine-protein phosphatase 2A 56 kDa regulatory subunit delta isoform isoform X1 [K11584]
* PPP2R5B (113424179): serine/threonine-protein phosphatase 2A 56 kDa regulatory subunit beta isoform [K11584]
* TNNI3 (113418613): troponin I, cardiac muscle [K12044]
* TNNT2 (113420790): troponin T, cardiac muscle [K12045]
* ACTC1 (113410105): actin, alpha cardiac muscle 1 [K12314]
* MYL4 (113420027): myosin light chain 4 [K12750]
* MYL3 (113429306): myosin light chain 3-like [K12750]
* 113422248: myosin-7 [K17751]
* 113422280: LOW QUALITY PROTEIN: myosin-6-like [K17751]
* POPDC1 (113411513): blood vessel epicardial substance [K21108]
* PIK3CG (113418364): phosphatidylinositol 4,5-bisphosphate 3-kinase catalytic subunit gamma isoform isoform X1 [K21289; EC 2.7.1.153]
* PIK3R6 (113418220): phosphoinositide-3-kinase regulatory subunit 5/6 [K21290]
* PIK3R5 (113418221): phosphoinositide-3-kinase regulatory subunit 5/6 [K21290]
* POPDC2 (113417203): popeye domain-containing protein 2 [K26206]
* POPDC3 (113411514): popeye domain-containing protein 3 [K26207]

This pathway is Adrenergic signaling in cardiomyocytes - Notechis scutatus (mainland tiger snake).
KEGG pathway nss04261
Class: Organismal Systems > Circulatory system

Cardiac myocytes express at least six subtypes of adrenergic receptor (AR) which include three subtypes of beta-AR (beta-1, beta-2, beta-3) and three subtypes of the alpha-1-AR (alpha-1A, alpha-1B, and alpha-1C). In the human heart the beta-1-AR is the pre- dominate receptor. Acute sympathetic stimulation of cardiac beta-1-ARs induces positive inotropic and chronotropic effects, the most effective mechanism to acutely increase output of the heart, by coupling to Gs, formation of cAMP by adenylyl cyclase (AC), and PKA- dependent phosphorylation of various target proteins (e.g., ryanodine receptor [RyR]; phospholamban [PLB], troponin I [TnI], and the L-type Ca2+ channel [LTCC]). Chronic beta-1-AR stimulation is detrimental and induces cardiomyocyte hypertrophy and apoptosis. beta-2-AR coupled to Gs exerts a proapoptotic action as well as beta-1-AR, while beta-2-AR coupled to Gi exerts an antiapoptotic action.
